One subsystem of EMBL GEMs Rubidibacter lacunae KORDI 51 2, a genome-scale metabolic model of Rubidibacter lacunae KORDI 51 2: 4 reactions.
The model file names no subsystems; reactions are grouped by the subsystem or pathway that their identifiers have in BiGG, VMH, KEGG or MetaCyc, so a group may be only a fragment of its pathway.

reaction | equation | compartment | EC | gene rule | PMID
3 Hydroxyacyl ACPCoA Transacylase | (R)-3-Hydroxyhexanoyl-[acyl-carrier protein] + CoA <=> Acyl carrier protein + (R)-Hydroxyhexanoyl-CoA | cytosol | - | - | -
3 Hydroxyacyl ACPCoA Transacylase | (R)-3-Hydroxyoctanoyl-[acyl-carrier protein] + CoA <=> Acyl carrier protein + (R)-Hydroxyoctanoyl-CoA | cytosol | - | - | -
3R  3 Hydroxyacyl CoANADP oxidoreductase | 3-Oxooctanoyl-CoA + H+ + NADPH <=> NADP+ + (R)-Hydroxyoctanoyl-CoA | cytosol | 1.1.1.36 | - | -
3R  3 Hydroxyacyl CoANADP oxidoreductase | 3-Oxohexanoyl-CoA + H+ + NADPH <=> NADP+ + (R)-Hydroxyhexanoyl-CoA | cytosol | 1.1.1.36 | - | -

Subsystem: PHAs Metabolism